Organism: Hansschlegelia zhihuaiae. Proteins placed by automatic annotation (unreviewed entries).

Member: enoyl-[acyl-carrier-protein] reductase (NADH) (EC 1.3.1.9). Genes: fabI (EK403_16085, A0A4Q0MDN7), fabI (EK403_11175, A0A4Q0MK53), fabI (EK403_06205, A0A4Q0ML31)
  a 2,3-saturated acyl-[ACP] + NAD(+) = a (2E)-enoyl-[ACP] + NADH + H(+) [RHEA:10240]
Member: beta-ketoacyl-[acyl-carrier-protein] synthase III (EC 2.3.1.180). Genes: fabH (EK403_04560, A0A4Q0MLR7)
  malonyl-[ACP] + acetyl-CoA + H(+) = 3-oxobutanoyl-[ACP] + CO2 + CoA [RHEA:12080]
Member: 3-hydroxyacyl-[acyl-carrier-protein] dehydratase (EC 4.2.1.59); trans-2-decenoyl-[acyl-carrier-protein] isomerase (EC 5.3.3.14). Genes: fabA (EK403_11165, A0A4Q0MIN4)
  a (3R)-hydroxyacyl-[ACP] = a (2E)-enoyl-[ACP] + H2O [RHEA:13097]
  (3R)-hydroxydecanoyl-[ACP] = (2E)-decenoyl-[ACP] + H2O [RHEA:41860]
  (2E)-decenoyl-[ACP] = (3Z)-decenoyl-[ACP] [RHEA:23568]
Member: 3-oxoacyl-[acyl-carrier-protein] reductase (EC 1.1.1.100). Genes: fabG (EK403_05215, A0A4Q0MP07)
  a (3R)-hydroxyacyl-[ACP] + NADP(+) = a 3-oxoacyl-[ACP] + NADPH + H(+) [RHEA:17397]
Member: beta-ketoacyl-[acyl-carrier-protein] synthase I (EC 2.3.1.41); beta-ketoacyl-[acyl-carrier-protein] synthase II (EC 2.3.1.179). Genes: fabF (EK403_05205, A0A4Q0MM32)
  a fatty acyl-[ACP] + malonyl-[ACP] + H(+) = a 3-oxoacyl-[ACP] + holo-[ACP] + CO2 [RHEA:22836]
  (9Z)-hexadecenoyl-[ACP] + malonyl-[ACP] + H(+) = 3-oxo-(11Z)-octadecenoyl-[ACP] + holo-[ACP] + CO2 [RHEA:55040]
Other members. Genes: accB (EK403_13185, A0A4Q0MH31), accB (EK403_08430, A0A4Q0MKL6), acpP (EK403_05210, A0A4Q0MMR0)

Pathway: fatty acid biosynthesis (lipid metabolism) in Hansschlegelia zhihuaiae.
